MapMan bin: Protein homeostasis > ubiquitin-proteasome system > ubiquitin-fold protein deconjugation > UFM deconjugation > UFM1-specific protease
Species: Vanilla planifolia
Database: MapMan bin assignment (PLAZA 5.0)
Identifier: 19.2.3.4.1
Parent bin: Protein homeostasis > ubiquitin-proteasome system > ubiquitin-fold protein deconjugation > UFM deconjugation

Genes assigned to this bin (3):
- HPP92_021417
- HPP92_021434
- HPP92_027096
